MapMan bin: External stimuli response > symbiont > symbiosis signalling pathway > LysM receptor kinase (NFR5/NFP)
Species: Lolium perenne
Database: MapMan bin assignment (PLAZA 5.0)
Identifier: 26.10.1.2
Parent bin: External stimuli response > symbiont > symbiosis signalling pathway

Genes assigned to this bin (1):
- V3.Lp_chr4_0G29476
